A KEGG organism pathway
Organism: Danaus plexippus (monarch butterfly) (Eukaryotes > Animals > Insects > Lepidoptera)
Genes are placed on KEGG's reference pathway by orthology. The organism may not use every step.

Reactions
- 2-Aminoethylphosphonate => CMP-2-aminoethylphosphonate. CTP + 2-Aminoethylphosphonate <=> Diphosphate + CMP-2-aminoethylphosphonate (R04247, EC 2.7.7.14). Catalysed by ethanolamine-phosphate cytidylyltransferase: KGM_213532.
- CMP-2-aminoethylphosphonate => Diacylglyceryl-2-aminoethylphosphonate. CMP-2-aminoethylphosphonate + 1,2-Diacyl-sn-glycerol <=> CMP + Diacylglyceryl-2-aminoethylphosphonate (R04920, EC 2.7.8.1). Catalysed by ethanolaminephosphotransferase: KGM_208554, KGM_209876, KGM_213427; choline/ethanolamine phosphotransferase: KGM_215958.
- N-Trimethyl-2-aminoethylphosphonate => CMP-N-trimethyl-2-aminoethylphosphonate. CTP + N-Trimethyl-2-aminoethylphosphonate <=> Diphosphate + CMP-N-trimethyl-2-aminoethylphosphonate (R02590, EC 2.7.7.15). Catalysed by choline-phosphate cytidylyltransferase: KGM_208716.
- CMP-N-trimethyl-2-aminoethylphosphonate => Diacylglyceryl-N-trimethyl-2-aminoethylphosphonate. CMP-N-trimethyl-2-aminoethylphosphonate + 1,2-Diacyl-sn-glycerol <=> CMP + Diacylglyceryl-N-trimethyl-2-aminoethylphosphonate (R04922, EC 2.7.8.2). Catalysed by choline/ethanolamine phosphotransferase: KGM_215958.

Name of this pathway: Phosphonate and phosphinate metabolism - Danaus plexippus (monarch butterfly)
KEGG pathway dpl00440
Class: Metabolism > Metabolism of other amino acids
